A KEGG organism pathway
Organism: Mycolicibacterium smegmatis MC2 155 (Prokaryotes > Bacteria > Actinomycetota > Mycolicibacterium)
The steps and any description are KEGG's general ones. This genome's genes are matched to them by orthology.

## Reaction sequence 1 (genes listed for only part of it)
(1) L-Aspartate => 4-Phospho-L-aspartate. Reaction R00480. No gene is listed for this step.
(2) 4-Phospho-L-aspartate => L-Aspartate 4-semialdehyde. L-Aspartate 4-semialdehyde + Orthophosphate + NADP+ <=> 4-Phospho-L-aspartate + NADPH + H+ (R02291, EC 1.2.1.11). Catalysed by aspartate-semialdehyde dehydrogenase: asd (MSMEG_6256).
(3) L-Aspartate 4-semialdehyde => (2S,4S)-4-Hydroxy-2,3,4,5-tetrahydrodipicolinate. Reaction R10147. No gene is listed for this step.
(4) (2S,4S)-4-Hydroxy-2,3,4,5-tetrahydrodipicolinate => 2,3,4,5-Tetrahydrodipicolinate. 2,3,4,5-Tetrahydrodipicolinate + NAD+ + H2O <=> (2S,4S)-4-Hydroxy-2,3,4,5-tetrahydrodipicolinate + NADH + H+ (R04198, EC 1.17.1.8). Catalysed by 4-hydroxy-tetrahydrodipicolinate reductase: dapB (MSMEG_0733), dapB (MSMEG_2664). Alternatively: 2,3,4,5-Tetrahydrodipicolinate + NADP+ + H2O <=> (2S,4S)-4-Hydroxy-2,3,4,5-tetrahydrodipicolinate + NADPH + H+ (R04199, EC 1.17.1.8). Catalysed by 4-hydroxy-tetrahydrodipicolinate reductase: dapB.
(5) 2,3,4,5-Tetrahydrodipicolinate => N-Succinyl-2-L-amino-6-oxoheptanedioate. Reaction R04365. No gene is listed for this step.
(6) N-Succinyl-2-L-amino-6-oxoheptanedioate <=> N-Succinyl-LL-2,6-diaminoheptanedioate. N-Succinyl-LL-2,6-diaminoheptanedioate + 2-Oxoglutarate <=> N-Succinyl-2-L-amino-6-oxoheptanedioate + L-Glutamate (R04475, EC 2.6.1.17). Catalysed by acetylornithine/N-succinyldiaminopimelate aminotransferase: argD (MSMEG_3773).
(7) N-Succinyl-LL-2,6-diaminoheptanedioate => LL-2,6-Diaminoheptanedioate. N-Succinyl-LL-2,6-diaminoheptanedioate + H2O <=> Succinate + LL-2,6-Diaminoheptanedioate (R02734, EC 3.5.1.18). Catalysed by succinyl-diaminopimelate desuccinylase: dapE (MSMEG_5103).
(8) LL-2,6-Diaminoheptanedioate <=> meso-2,6-Diaminoheptanedioate (R02735, EC 5.1.1.7). Catalysed by diaminopimelate epimerase: dapF (MSMEG_2735).
(9) meso-2,6-Diaminoheptanedioate => L-Lysine. Reaction R00451. No gene is listed for this step.

## Other genes on the map
- MSMEG_0877
- MSMEG_1156
- MSMEG_2493
- MSMEG_2684
- MSMEG_4231
- MSMEG_4232
- MSMEG_4957
- MSMEG_4958
- MSMEG_5104
- MSMEG_5725
- MSMEG_6197
- MSMEG_6257

Name of this pathway: Lysine biosynthesis - Mycolicibacterium smegmatis MC2 155
KEGG pathway msm00300
Class: Metabolism > Amino acid metabolism

## Modules complete in this genome
- Lysine biosynthesis, succinyl-DAP pathway, aspartate => lysine (M00016)
